1-deoxy-D-xylulose 5-phosphate biosynthesis in Biostraticola tofi

Class: Metabolic intermediate biosynthesis. Proteins placed by automatic annotation (unreviewed entries).

Sub-pathway: 1-deoxy-D-xylulose 5-phosphate from D-glyceraldehyde 3-phosphate and pyruvate
Step 1 of 1: 1-deoxy-D-xylulose-5-phosphate synthase (EC 2.2.1.7). Genes: dxs (EDC52_107128, A0A4R3YNW4)
  D-glyceraldehyde 3-phosphate + pyruvate + H(+) = 1-deoxy-D-xylulose 5-phosphate + CO2 [RHEA:12605]
